L-tryptophan biosynthesis in Halopseudomonas yangmingensis

Class: Amino-acid biosynthesis. Proteins placed by automatic annotation (unreviewed entries).

Sub-pathway: L-tryptophan from chorismate
Step 1 of 5: anthranilate synthase (EC 4.1.3.27). Genes: trpE (SAMN05216217_102228, A0A1I4PBU8)
  chorismate + L-glutamine = anthranilate + pyruvate + L-glutamate + H(+) [RHEA:21732]
Step 2 of 5: anthranilate phosphoribosyltransferase (EC 2.4.2.18). Genes: trpD (SAMN05216217_102226, A0A1I4PCF8)
  N-(5-phospho-beta-D-ribosyl)anthranilate + diphosphate = 5-phospho-alpha-D-ribose 1-diphosphate + anthranilate [RHEA:11768]
Step 3 of 5: phosphoribosylanthranilate isomerase (EC 5.3.1.24). Genes: trpF (SAMN05216217_11147, A0A1I4SSI1)
  N-(5-phospho-beta-D-ribosyl)anthranilate = 1-(2-carboxyphenylamino)-1-deoxy-D-ribulose 5-phosphate [RHEA:21540]
Step 4 of 5: indole-3-glycerol-phosphate synthase (EC 4.1.1.48). Genes: trpC (SAMN05216217_102225, A0A1I4PBN9)
  1-(2-carboxyphenylamino)-1-deoxy-D-ribulose 5-phosphate + H(+) = (1S,2R)-1-C-(indol-3-yl)glycerol 3-phosphate + CO2 + H2O [RHEA:23476]
Step 5 of 5: tryptophan synthase (EC 4.2.1.20). Genes: trpA (SAMN05216217_11149, A0A1I4SSN1), trpB (SAMN05216217_11148, A0A1I4SST1), trpB (SAMN05216217_11416, A0A1I4TES5)
  (1S,2R)-1-C-(indol-3-yl)glycerol 3-phosphate + L-serine = D-glyceraldehyde 3-phosphate + L-tryptophan + H2O [RHEA:10532]
